Organism: Amycolatopsis jiangsuensis. Proteins placed by automatic annotation (unreviewed entries).

Other members. Genes: BJY18_002442 (A0A840IUC6)

Pathway: acetoin degradation (ketone degradation) in Amycolatopsis jiangsuensis.
